Organism: Pseudomonas bharatica CSV86. Proteins placed by automatic annotation (unreviewed entries).

Sub-pathway: 2-hydroxy-3-oxobutyl phosphate from D-ribulose 5-phosphate
Step 1 of 1: 3,4-dihydroxy-2-butanone-4-phosphate synthase (EC 4.1.99.12). Genes: ribB (CSV86_008130, L1LTH9), ribB (CSV86_030990, L1M3J7)
  D-ribulose 5-phosphate = (2S)-2-hydroxy-3-oxobutyl phosphate + formate + H(+) [RHEA:18457]

Sub-pathway: 5-amino-6-(D-ribitylamino)uracil from GTP
Step 1 of 4: GTP cyclohydrolase II (EC 3.5.4.25). Genes: ribA (CSV86_030960, L1M2T4)
  GTP + 4 H2O = 2,5-diamino-6-hydroxy-4-(5-phosphoribosylamino)-pyrimidine + formate + 2 phosphate + 3 H(+) [RHEA:23704]
Step 2 of 4: diaminohydroxyphosphoribosylaminopyrimidine deaminase (EC 3.5.4.26); 5-amino-6-(5-phosphoribosylamino)uracil reductase (EC 1.1.1.193). Genes: ribD (CSV86_031000, L1M3L9)
  2,5-diamino-6-hydroxy-4-(5-phosphoribosylamino)-pyrimidine + H2O + H(+) = 5-amino-6-(5-phospho-D-ribosylamino)uracil + NH4(+) [RHEA:21868]
  5-amino-6-(5-phospho-D-ribitylamino)uracil + NADP(+) = 5-amino-6-(5-phospho-D-ribosylamino)uracil + NADPH + H(+) [RHEA:17845]

Sub-pathway: riboflavin from 2-hydroxy-3-oxobutyl phosphate and 5-amino-6-(D-ribitylamino)uracil
Step 1 of 2: 6,7-dimethyl-8-ribityllumazine synthase (EC 2.5.1.78). Genes: ribH (CSV86_017110, L1M0T2), ribE (CSV86_030985, L1M2T7)
  (2S)-2-hydroxy-3-oxobutyl phosphate + 5-amino-6-(D-ribitylamino)uracil = 6,7-dimethyl-8-(1-D-ribityl)lumazine + phosphate + 2 H2O + H(+) [RHEA:26152]

Pathway: riboflavin biosynthesis (cofactor biosynthesis) in Pseudomonas bharatica CSV86.
